Cell cycle organisation > organellar DNA replication > RNA primer removal
Salvia bowleyana, MapMan bin assignment (PLAZA 5.0)

Identifier: 13.5.6
Parent bin: Cell cycle organisation > organellar DNA replication
Child terms with annotated genes: Cell cycle organisation > organellar DNA replication > RNA primer removal > plastidial RNA exonuclease (1); Cell cycle organisation > organellar DNA replication > RNA primer removal > mitochondrial RNA exonuclease (1)

Cell cycle organisation > organellar DNA replication > RNA primer removal > plastidial RNA exonuclease (1):
SalBow7G4031

Cell cycle organisation > organellar DNA replication > RNA primer removal > mitochondrial RNA exonuclease (1):
SalBow6G4103
